Pathway: Streptomycin biosynthesis - Methanohalophilus mahii
KEGG pathway mmh00521
Organism: Methanohalophilus mahii (Prokaryotes > Archaea > Methanobacteriota > Methanohalophilus)
Genes are placed on KEGG's reference pathway by orthology. The organism may not use every step.
Class: Metabolism > Biosynthesis of other secondary metabolites

Streptomycin is an aminocyclitol-aminoglycoside antibiotic produced by Streptomyces griseus. Streptomycin consists of aminocyclitol (streptidine), 6-deoxyhexose (streptose), and N-methyl-L-glucosamine moieties, which are formed by independent biosynthetic pathways. All of the moieties are derived from D-glucose. The streptidine moiety is synthesized via myo-inositol, which is then oxidized at C-1 and transaminated to give scyllo-inosamine. After phosphorylation, the compound is transamidinated by arginine. The same procedure is repeated at the C-3 position. The streptose moiety is made from D-glucose via a dTDP-glucose pathway. The exact biosynthetic route for the N-methyl-L-glucosamine moiety is unknown, though the biosynthetic gene cluster have been proposed.

## Reactions
D-Glucose 1-phosphate => dTDP-glucose. dTTP + D-Glucose 1-phosphate <=> Diphosphate + dTDP-glucose (R02328, EC 2.7.7.24). Catalysed by glucose-1-phosphate thymidylyltransferase: Mmah_0052; UDP-N-acetylglucosamine diphosphorylase / glucose-1-phosphate thymidylyltransferase / UDP-N-acetylgalactosamine diphosphorylase / glucosamine-1-phosphate N-acetyltransferase / galactosamine-1-phosphate N-acetyltransferase: Mmah_0055.
D-Glucose 1-phosphate <=> D-Glucose 6-phosphate (R08639, EC 5.4.2.2). Catalysed by phosphomannomutase / phosphoglucomutase: phosphomannomutase (Mmah_0304).
D-Glucose 6-phosphate <=> 1D-myo-Inositol 3-phosphate (R07324, EC 5.5.1.4). Catalysed by myo-inositol-1-phosphate synthase: Mmah_1524.
1D-myo-Inositol 3-phosphate => myo-Inositol. 1D-myo-Inositol 3-phosphate + H2O <=> myo-Inositol + Orthophosphate (R01187, EC 3.1.3.25). Catalysed by myo-inositol-1(or 4)-monophosphatase: Mmah_1160.
